One subsystem of Gut microbiome atlas model msp_0919, a genome-scale metabolic model of unclassified Sutterella (metagenomic species pangenome msp_0919): 12 reactions.
The model file names no subsystems; reactions are grouped by the subsystem or pathway that their identifiers have in BiGG, VMH, KEGG or MetaCyc, so a group may be only a fragment of its pathway.

reaction | equation | compartment | EC | gene rule | PMID
5,6,7,8-Tetrahydrofolate:NAD+ oxidoreductase | NADH + H+ + Dihydrofolate -> NAD + Tetrahydrofolate | cytosol | 1.5.1.3 | - | -
dihydrofolate reductase | 2 NADP + Tetrahydrofolate -> 2 NADPH + 2 H+ + Folate | cytosol | 1.5.1.3 | - | -
5,6,7,8-Tetrahydrofolate:NAD+ oxidoreductase | 2 NAD + Tetrahydrofolate <-> 2 NADH + 2 H+ + Folate | cytosol | 1.5.1.3 | - | -
5,6,7,8-Tetrahydrofolate:NADP+ oxidoreductase | NADPH + H+ + Dihydrofolate -> NADP + Tetrahydrofolate | cytosol | 1.5.1.3 | - | -
5,10-methylenetetrahydrofolate:NADP+ oxidoreductase | NADP + 5-10-Methylenetetrahydrofolate <-> NADPH + 5-10-Methenyltetrahydrofolate | cytosol | 1.5.1.5 | - | -
5,10-Methenyltetrahydrofolate 5-hydrolase(decyclizing) | H2O + 5-10-Methenyltetrahydrofolate <-> H+ + 10-Formyltetrahydrofolate | cytosol | 3.5.4.9, 6.3.4.3 | - | -
10-Formyltetrahydrofolate:L-methionyl-tRNA N-formyltransferase | 10-Formyltetrahydrofolate + L-Methionyl-tRNA -> H+ + Tetrahydrofolate + N-Formylmethionyl-tRNA | cytosol | 2.1.2.9 | - | -
rxn03005 | H2O + 5-10-Methenyltetrahydrofolate + GAR -> 2 H+ + Tetrahydrofolate + N-Formyl-GAR | cytosol | 2.1.2.2 | - | -
Dihydrofolate:NAD+ oxidoreductase | NAD + Dihydrofolate -> NADH + H+ + Folate | cytosol | 1.5.1.3 | - | -
Dihydrofolate:NADP+ oxidoreductase | NADP + Dihydrofolate -> NADPH + H+ + Folate | cytosol | 1.5.1.3 | - | -
5-Formyltetrahydrofolate cyclo-ligase (ADP-forming) | ATP + 5-Formyltetrahydrofolate -> ADP + Phosphate + 5-10-Methenyltetrahydrofolate | cytosol | 6.3.3.2 | - | -
5-methyltetrahydrofolate:NAD+ oxidoreductase | NADH + H+ + 5-10-Methylenetetrahydrofolate -> NAD + 5-Methyltetrahydrofolate | cytosol | 1.5.1.20 | - | -

Subsystem: One carbon pool by folate